A KEGG organism pathway
Organism: Maribacter hydrothermalis (Prokaryotes > Bacteria > Bacteroidota > Maribacter)
Projected from a reference pathway through KEGG orthologs, so not all of it need apply to this organism.

[Reactions]
myo-Inositol <=> 2,4,6/3,5-Pentahydroxycyclohexanone. myo-Inositol + NAD+ <=> 2,4,6/3,5-Pentahydroxycyclohexanone + NADH + H+ (R01183, EC 1.1.1.18). Catalysed by myo-inositol 2-dehydrogenase / D-chiro-inositol 1-dehydrogenase: BTR34_12385.
Glycerone phosphate => D-Glyceraldehyde 3-phosphate. D-Glyceraldehyde 3-phosphate <=> Glycerone phosphate (R01015, EC 5.3.1.1). Catalysed by triosephosphate isomerase (TIM): BTR34_12700.
1D-chiro-Inositol <=> 1-Keto-D-chiro-inositol. 1D-chiro-Inositol + NAD+ <=> 1-Keto-D-chiro-inositol + NADH + H+ (R09951, EC 1.1.1.369). Catalysed by myo-inositol 2-dehydrogenase / D-chiro-inositol 1-dehydrogenase: BTR34_12385.

This pathway is Inositol phosphate metabolism - Maribacter hydrothermalis.
KEGG pathway mart00562
Class: Metabolism > Carbohydrate metabolism
